EMBL GEMs Bacillus abyssalis DSM 25875: Glycine and Serine Metabolism
Organism: Bacillus abyssalis DSM 25875
9 reactions and 14 genes.
The model file names no subsystems; reactions are grouped by the subsystem or pathway that their identifiers have in BiGG, VMH, KEGG or MetaCyc, so a group may be only a fragment of its pathway.

1. Glycerate kinase, EC 2.7.1.31
   ATP + (R)-Glycerate -> D-Glycerate 2-phosphate + ADP + H+  (cytosol)
   Genes: WP_078408901.1

2. Phosphoglycerate dehydrogenase, EC 1.1.1.95
   3-Phospho-D-glycerate + Nicotinamide adenine dinucleotide -> 3-Phosphohydroxypyruvate + H+ + Nicotinamide adenine dinucleotide - reduced  (cytosol)
   Genes: WP_078410137.1 or WP_078413635.1

3. Phosphoserine transaminase, EC 2.6.1.52
   3-Phosphohydroxypyruvate + L-Glutamate -> 2-Oxoglutarate + O-Phospho-L-serine  (cytosol)
   Genes: WP_078408568.1

4. Phosphoserine phosphatase (L-serine), EC 3.1.3.3
   H2O + O-Phospho-L-serine -> Phosphate + L-Serine  (cytosol)
   Genes: WP_078415047.1

5. Glycine hydroxymethyltransferase, reversible, EC 2.1.2.1
   L-Serine + 5,6,7,8-Tetrahydrofolate <-> Glycine + H2O + 5,10-Methylenetetrahydrofolate  (cytosol)
   Genes: WP_078410646.1 or WP_078414420.1

6. Glycine C-acetyltransferase, EC 2.3.1.37
   Acetyl-CoA + Glycine <-> L-2-Amino-3-oxobutanoate + Coenzyme A  (cytosol)
   Genes: WP_078412021.1

7. L-serine deaminase, EC 4.3.1.19
   L-Serine -> Ammonium + Pyruvate  (cytosol)
   Genes: WP_078410808.1 or (WP_078413357.1 and WP_078413359.1)

8. D-serine deaminase, EC 4.3.1.18
   D-Serine -> Ammonium + Pyruvate  (cytosol)
   Genes: WP_078408763.1 or WP_078411087.1

9. L-threonine dehydrogenase, EC 1.1.1.103
   Nicotinamide adenine dinucleotide + L-Threonine -> L-2-Amino-3-oxobutanoate + H+ + Nicotinamide adenine dinucleotide - reduced  (cytosol)
   Genes: WP_078414890.1

Genes: WP_078410646.1, WP_078414420.1, WP_078412021.1, WP_078408901.1, WP_078410137.1, WP_078413635.1, WP_078408568.1, WP_078415047.1, WP_078408763.1, WP_078411087.1, WP_078410808.1, WP_078413357.1, WP_078413359.1, WP_078414890.1